Organism: Persephonella hydrogeniphila. Proteins placed by automatic annotation (unreviewed entries).

Sub-pathway: FMN from riboflavin (ATP route)
Step 1 of 1: riboflavin kinase (EC 2.7.1.26); FAD synthase (EC 2.7.7.2). Genes: SAMN06265182_0644 (A0A285NA41)
  riboflavin + ATP = FMN + ADP + H(+) [RHEA:14357]
  FMN + ATP + H(+) = FAD + diphosphate [RHEA:17237]

Pathway: FMN biosynthesis (cofactor biosynthesis) in Persephonella hydrogeniphila.
